Pyridoxal phosphate biosynthesis in Sodaliphilus pleomorphus Oil-RF-744-WCA-WT-10

Genome GCF_009676955.1 (Bacteroidota); 4 of 8 orthologous groups present.

- PdxB, 4-phosphoerythronate dehydrogenase (COG1052; EC 1.1.1.290): GF423_RS05280 (WP_154327368.1, 318 aa)
  4-phospho-D-erythronate + NAD(+) = (R)-3-hydroxy-2-oxo-4-phosphooxybutanoate + NADH + H(+)
- dxs, Deoxyxylulose-5-phosphate synthase (COG1154; EC 2.2.1.7): GF423_RS01690 (WP_154326715.1, 641 aa)
  D-glyceraldehyde 3-phosphate + pyruvate + H(+) = 1-deoxy-D-xylulose 5-phosphate + CO2
- pdxA, 4-hydroxy-L-threonine phosphate dehydrogenase PdxA (COG1995; EC 1.1.1.262): GF423_RS04180 (WP_154327203.1, 373 aa)
  4-(phosphooxy)-L-threonine + NAD(+) = 3-amino-2-oxopropyl phosphate + CO2 + NADH
- pdxJ, Pyridoxine 5'-phosphate synthase PdxJ (COG0854; EC 2.6.99.2): GF423_RS07010 (WP_154327675.1, 237 aa)
  3-amino-2-oxopropyl phosphate + 1-deoxy-D-xylulose 5-phosphate = pyridoxine 5'-phosphate + phosphate + 2 H2O + H(+)
Not found in this genome: pdxK (COG2240), pdxH (COG0259), SNZ1 (COG0214), SNZ2 (COG0311)
